N(7)-methylguanine-tRNA biosynthesis in Aquabacterium soli

Class: tRNA modification. Proteins placed by automatic annotation (unreviewed entries).

Member: tRNA (guanine(46)-N(7))-methyltransferase (EC 2.1.1.33). Genes: trmB (EIP75_02530, A0A3R8S577)
  guanosine(46) in tRNA + S-adenosyl-L-methionine = N(7)-methylguanosine(46) in tRNA + S-adenosyl-L-homocysteine [RHEA:42708]
